Organism: Neochlamydia S13, genome GCF_000648235.2 (Chlamydiota); 7 of 8 orthologous groups of one pathway present.

- Zwf, Glucose-6-phosphate dehydrogenase (COG0364; EC 1.1.1.49): TY21_RS04265 (WP_042238814.1, 521 aa)
  D-glucose 6-phosphate + NADP(+) = 6-phospho-D-glucono-1,5-lactone + NADPH + H(+)
- Pgl, 6-phosphogluconolactonase (COG0363; EC 3.1.1.31): TY21_RS04260 (WP_042238813.1, 255 aa)
  6-phospho-D-glucono-1,5-lactone + H2O = 6-phospho-D-gluconate + H(+)
- Gnd, 6-phosphogluconate dehydrogenase (COG0362; EC 1.1.1.44): TY21_RS07170 (WP_042243913.1, 483 aa)
  6-phospho-D-gluconate + NADP(+) = D-ribulose 5-phosphate + CO2 + NADPH
- Rpe, Ribulose-5-phosphate 3-epimerase (COG0036; EC 5.1.3.1): TY21_RS10620 (WP_042243528.1, 236 aa)
  D-ribulose 5-phosphate = D-xylulose 5-phosphate
- RpiA, Ribose 5-phosphate isomerase A (COG0120; EC 5.3.1.6): TY21_RS03705 (WP_042240884.1, 235 aa)
  aldehydo-D-ribose 5-phosphate = D-ribulose 5-phosphate
- TktA, Transketolase (COG0021; EC 2.2.1.1): TY21_RS07450 (WP_042243172.1, 682 aa)
  D-sedoheptulose 7-phosphate + D-glyceraldehyde 3-phosphate = aldehydo-D-ribose 5-phosphate + D-xylulose 5-phosphate
- TalB, Transaldolase (COG0176; EC 2.2.1.2): TY21_RS02145 (WP_164480474.1, 323 aa)
  D-sedoheptulose 7-phosphate + D-glyceraldehyde 3-phosphate = D-erythrose 4-phosphate + beta-D-fructose 6-phosphate
Not found in this genome: RpiB (COG0698)

Pathway or system: Pentose phosphate pathway.
